NAD(+) biosynthesis in Secundilactobacillus similis DSM 23365 = JCM 2765

Class: Cofactor biosynthesis. Proteins placed by automatic annotation (unreviewed entries).

Sub-pathway: nicotinate D-ribonucleotide from nicotinate
Step 1 of 1: nicotinate phosphoribosyltransferase (EC 6.3.4.21). Genes: FD14_GL002541 (A0A0R2ENT8), FD14_GL002053 (A0A0R2F0V1)
  5-phospho-alpha-D-ribose 1-diphosphate + nicotinate + ATP + H2O = nicotinate beta-D-ribonucleotide + ADP + phosphate + diphosphate [RHEA:36163]

Sub-pathway: deamido-NAD(+) from nicotinate D-ribonucleotide
Step 1 of 1: nicotinate-nucleotide adenylyltransferase (EC 2.7.7.18). Genes: nadD (FD14_GL001672, A0A0R2F2G5)
  nicotinate beta-D-ribonucleotide + ATP + H(+) = deamido-NAD(+) + diphosphate [RHEA:22860]

Sub-pathway: NAD(+) from deamido-NAD(+) (ammonia route)
Step 1 of 1: NAD(+) synthase (EC 6.3.1.5). Genes: nadE (FD14_GL002052, A0A0R2ET86)
  deamido-NAD(+) + NH4(+) + ATP = AMP + diphosphate + NAD(+) + H(+) [RHEA:21188]
